tRNA modification in Candidatus Gullanella endobia

Genome GCF_900048035.1 (Gammaproteobacteria); 24 of 67 orthologous groups present.

- DusA, tRNA-dihydrouridine synthase (COG0042; EC 1.3.1.91): FVIR_RS02185 (WP_067498407.1, 343 aa)
  (1) 5,6-dihydrouridine(20) in tRNA + NADP(+) = uridine(20) in tRNA + NADPH + H(+). (2) 5,6-dihydrouridine(20) in tRNA + NAD(+) = uridine(20) in tRNA + NADH + H(+)
- MiaA, tRNA A37 N6-isopentenylltransferase MiaA (COG0324; EC 2.5.1.75): FVIR_RS01300 (WP_067497968.1, 313 aa)
  adenosine(37) in tRNA + dimethylallyl diphosphate = N(6)-dimethylallyladenosine(37) in tRNA + diphosphate
- TsaB, tRNA A37 threonylcarbamoyladenosine modification protein TsaB (COG1214): FVIR_RS00655 (WP_067497631.1, 233 aa)
- TsaD, tRNA A37 threonylcarbamoyltransferase TsaD (COG0533; EC 2.3.1.234): FVIR_RS02050 (WP_067498335.1, 341 aa)
  L-threonylcarbamoyladenylate + adenosine(37) in tRNA = N(6)-L-threonylcarbamoyladenosine(37) in tRNA + AMP + H(+)
- TsaE, tRNA A37 threonylcarbamoyladenosine biosynthesis protein TsaE (COG0802): FVIR_RS01310 (WP_067497970.1, 154 aa)
- TrmD, tRNA G37 N-methylase TrmD (COG0336; EC 2.1.1.228): FVIR_RS00990 (WP_067498634.1, 251 aa)
  guanosine(37) in tRNA + S-adenosyl-L-methionine = N(1)-methylguanosine(37) in tRNA + S-adenosyl-L-homocysteine + H(+)
- MnmA, tRNA U34 2-thiouridine synthase MnmA/TrmU, contains the PP-loop ATPase domain (COG0482; EC 2.8.1.13): FVIR_RS02305 (WP_158648156.1, 374 aa)
  S-sulfanyl-L-cysteinyl-[protein] + uridine(34) in tRNA + AH2 + ATP = 2-thiouridine(34) in tRNA + L-cysteinyl-[protein] + A + AMP + diphosphate + H(+)
- MnmE, tRNA U34 5-carboxymethylaminomethyl modifying GTPase MnmE/TrmE (COG0486): FVIR_RS01430 (WP_067498021.1, 455 aa)
- MnmG, tRNA U34 5-carboxymethylaminomethyl modifying enzyme MnmG/GidA (COG0445): FVIR_RS01425 (WP_067498018.1, 629 aa)
- PcnB, tRNA nucleotidyltransferase/poly(A) polymerase (COG0617; EC 2.7.7.72): FVIR_RS02065 (WP_067498344.1, 407 aa), FVIR_RS02340 (WP_067498492.1, 438 aa)
  a tRNA precursor + 2 CTP + ATP = a tRNA with a 3' CCA end + 3 diphosphate
- QueA, S-adenosylmethionine:tRNA-ribosyltransferase-isomerase (queuine synthetase) (COG0809; EC 2.4.99.17): FVIR_RS00380 (WP_067497487.1, 354 aa)
  7-aminomethyl-7-carbaguanosine(34) in tRNA + S-adenosyl-L-methionine = epoxyqueuosine(34) in tRNA + adenine + L-methionine + 2 H(+)
- QueC, 7-cyano-7-deazaguanine synthase (queuosine biosynthesis) (COG0603; EC 6.3.4.20): FVIR_RS00435 (WP_067497522.1, 231 aa)
  7-carboxy-7-carbaguanine + NH4(+) + 2 ATP = 7-cyano-7-carbaguanine + 2 AMP + 2 diphosphate + 2 H(+)
- QueD, 6-pyruvoyl-tetrahydropterin synthase (COG0720; EC 4.1.2.50): FVIR_RS01050 (WP_067497823.1, 120 aa)
  7,8-dihydroneopterin 3'-triphosphate + H2O = 6-carboxy-5,6,7,8-tetrahydropterin + triphosphate + acetaldehyde + 2 H(+)
- QueE, 7-carboxy-7-deazaguanine synthase NrdG/QueE (COG0602; EC:4.3.99.3): FVIR_RS01055 (WP_067497826.1, 224 aa)
  6-carboxy-5,6,7,8-tetrahydropterin + H(+) = 7-carboxy-7-carbaguanine + NH4(+)
- QueFC, NADPH-dependent 7-cyano-7-deazaguanine reductase QueF, C-terminal domain (COG0780; EC 1.7.1.13): FVIR_RS00265 (WP_067497429.1, 280 aa)
  7-aminomethyl-7-carbaguanine + 2 NADP(+) = 7-cyano-7-carbaguanine + 2 NADPH + 3 H(+)
- SpoU, tRNA G18 (ribose-2'-O)-methylase SpoU (COG0566; EC 2.1.1.34): FVIR_RS01275 (WP_067497948.1, 245 aa)
  guanosine(18) in tRNA + S-adenosyl-L-methionine = 2'-O-methylguanosine(18) in tRNA + S-adenosyl-L-homocysteine + H(+)
- TadA, tRNA(Arg) A34 adenosine deaminase TadA (COG0590; EC 3.5.4.33): FVIR_RS00040 (WP_102135086.1, 166 aa)
  adenosine(34) in tRNA + H2O + H(+) = inosine(34) in tRNA + NH4(+)
- RluF, tRNA(Tyr)-35 pseudouridylate synthase RluF (COG1187): FVIR_RS00740 (WP_067497681.1, 277 aa)
- Tgt, Queuine/archaeosine tRNA-ribosyltransferase (COG0343; EC 2.4.2.29): FVIR_RS00385 (WP_067497490.1, 379 aa)
  7-aminomethyl-7-carbaguanine + guanosine(34) in tRNA = 7-aminomethyl-7-carbaguanosine(34) in tRNA + guanine
- TilS, tRNA(Ile)-lysidine synthase TilS/MesJ or tRNA-C32 2-thiocytidine synthase TtcA (COG0037; EC 6.3.4.19;EC 2.8.1.-): FVIR_RS00345 (WP_067497472.1, 510 aa)
  cytidine(34) in tRNA(Ile2) + L-lysine + ATP = lysidine(34) in tRNA(Ile2) + AMP + diphosphate + H(+)
- Trm7, tRNA-C32/G34 (ribose-2'-O)-methylase Trm7 (COG0293; EC 2.1.1.205): FVIR_RS01220 (WP_067497919.1, 209 aa)
  cytidine(32)/guanosine(34) in tRNA + 2 S-adenosyl-L-methionine = 2'-O-methylcytidine(32)/2'-O-methylguanosine(34) in tRNA + 2 S-adenosyl-L-homocysteine + 2 H(+)
- TapT, tRNA-U47 aminocarboxypropyltransferase TapT (COG1187; EC:2.5.1.25): FVIR_RS00740 (WP_067497681.1, 277 aa)
  a uridine in tRNA + S-adenosyl-L-methionine = a 3-[(3S)-3-amino-3-carboxypropyl]uridine in tRNA + S-methyl-5'-thioadenosine + H(+)
- TruA, tRNA-U38,U39,U40 pseudouridine synthase TruA (COG0101; EC 5.4.99.12): FVIR_RS00910 (WP_067497770.1, 261 aa)
  uridine(38/39/40) in tRNA = pseudouridine(38/39/40) in tRNA
- TruB, tRNA-U55 pseudouridine synthase TruB (COG0130; EC 5.4.99.25): FVIR_RS01180 (WP_067497897.1, 313 aa)
  uridine(55) in tRNA = pseudouridine(55) in tRNA
Not found in this genome: MiaB (COG0621), MiaE (COG4445), TsaC (COG0009), TcdA (COG1179), Bud32 (COG3642), Pcc1 (COG2892), Trm11 (COG1041), TrmB (COG0220), MnmC (COG4121), QueG (COG1600), CCA1 (COG1746), Cgi121 (COG1617), Gcd14 (COG2519), Pus10 (COG1258), SEN2 (COG1676), SelU (COG2603), Tan1 (COG1818), Thg1 (COG4021), TiaS (COG1571), TmcA (COG1444), TmcAL (COG1323), Trl1 (COG5324), Trm4 (COG0144), Trm5 (COG2520), TrmA (COG2265), TrmFO (COG1206), TrmJ (COG0565), Dcm (COG0270), CmoB (COG0500), CmoM (COG2227), TrmK (COG2384), TrmL (COG0219), TrmN6 (COG4123), TrmO (COG1720), TrmR (COG4122), TrmY (COG1901), Trm1 (COG1867), Trm10 (COG2419), Trm14 (COG0116), TruD (COG0585), Tyw1 (COG0731), Tyw3 (COG1590),  (COG2117)
